Phospholipid metabolism in Rugamonas rivuli

Class: Lipid metabolism. Proteins placed by automatic annotation (unreviewed entries).

Member: acyl phosphate:glycerol-3-phosphate acyltransferase (EC 2.3.1.275). Genes: plsY (GEV01_17225, A0A843SGW8)
  an acyl phosphate + sn-glycerol 3-phosphate = a 1-acyl-sn-glycero-3-phosphate + phosphate [RHEA:34075]
Member: phosphate acyltransferase (EC 2.3.1.274). Genes: plsX (GEV01_09065, A0A843SAY6)
  a fatty acyl-[ACP] + phosphate = an acyl phosphate + holo-[ACP] [RHEA:42292]
